EMBL GEMs Asanoa ishikariensis DSM 44718: Aromatic Compound degradation
Organism: Asanoa ishikariensis DSM 44718
8 reactions and 6 genes.
The model file names no subsystems; reactions are grouped by the subsystem or pathway that their identifiers have in BiGG, VMH, KEGG or MetaCyc, so a group may be only a fragment of its pathway.

reaction | equation | compartment | EC | gene rule | PMID
Benzoylsuccinyl-CoA thiolase | CoA + 4 H+ + O-Succinylbenzoyl-CoA <=> Succinyl-CoA + Benzoyl-CoA | cytosol | - | - | -
Succinyl:benzoate CoA transferase | 4 H+ + Succinyl-CoA + Benzoate <=> Succinate + Benzoyl-CoA | cytosol | - | - | -
Benzyl alcohol dehydrogenase | NAD+ + Benzyl alcohol <=> H+ + NADH + Benzaldehyde | cytosol | 1.1.1.90 | - | -
Benzaldehyde dehydrogenase | H2O + NAD+ + Benzaldehyde => 2 H+ + NADH + Benzoate | cytosol | 1.2.1.29 | WP_090788762.1 or WP_090793144.1 | -
Benzoate CoA ligase | ATP + CoA + 4 H+ + Benzoate => AMP + Diphosphate + Benzoyl-CoA | cytosol | 6.2.1.25 | WP_090799220.1 | -
VNDH 2 | H2O + NAD+ + 4-Hydroxybenzaldehyde => 4-Hydroxybenzoate + 2 H+ + NADH | cytosol | 1.2.1.64 | WP_090788762.1 | -
4-hydroxybenzoate--coenzyme A ligase | 4-Hydroxybenzoate + ATP + CoA => AMP + Diphosphate + 4 hydroxybenoyl CoA | cytosol | 6.2.1.27 | WP_090799220.1 | -
4-hydroxybenzoylCoA reducatse | 6 H+ + 4 hydroxybenoyl CoA + Ferredoxin (reduced form 4:2) => H2O + Benzoyl-CoA + Ferredoxin (oxidized form 4:2) | cytosol | - | WP_090789601.1 and WP_090792760.1 and WP_090799662.1 | -

Genes: WP_090789601.1, WP_090792760.1, WP_090799662.1, WP_090799220.1, WP_090788762.1, WP_090793144.1